Photosystem I in uncultured Candidatus Poseidoniales archaeon

Genome GCA_000246735.1 (Thermoplasmatota); 1 of 17 orthologous groups present.

- Ycf37, Photosystem I assembly protein Ycf37, contains TPR repeats (COG5714): MG2_1173 (EHR76761.1, 903 aa)
Not found in this genome: PsaA (COG5701), PsaB (COG5702), PsaC (COG5703), PsaD (COG5704), PsaE (COG5705), PsaF (COG5706), PsaI (COG5707), PsaJ (COG5708), PsaK (COG5709), PsaL (COG5710), PsaM (COG5711), Ycf4 (COG5712), Ycf3 (COG5713), Ycf33 (COG5715), LHCA5 (COG5743), PsaX (COG5745)
